Organism: Chaetorhynchus papuensis. Proteins placed by automatic annotation (unreviewed entries).

Other members. Genes: Th_0 (CHAPAP_R06817, A0A7K8IVV2)

Pathway: dopamine biosynthesis (catecholamine biosynthesis) in Chaetorhynchus papuensis.
